AGORA2 Eggerthella lenta 1356FAA: Citric acid cycle
Organism: Eggerthella lenta 1356FAA
15 reactions and 88 genes.

- Citrate <=> cis-Aconitate + H2O in the cytosol. aconitase (half-reaction A, Citrate hydro-lyase) (EC 4.2.1.3), encoded by unknown gene and (Eggerthella_lenta_1356FAA.CDS.1023_CDS or Eggerthella_lenta_1356FAA.CDS.1023). MetaNetX MNXR443.
- cis-Aconitate + H2O <=> Isocitrate in the cytosol. aconitase (half-reaction B, Isocitrate hydro-lyase) (EC 4.2.1.3), encoded by unknown gene and (Eggerthella_lenta_1356FAA.CDS.1023_CDS or Eggerthella_lenta_1356FAA.CDS.1023). MetaNetX MNXR30609.
- Isocitrate + NAD+ => 2-Oxoglutarate + CO2 + NADH in the cytosol. isocitrate dehydrogenase NAD irreversible, encoded by Eggerthella_lenta_1356FAA.CDS.1024_CDS or Eggerthella_lenta_1356FAA.CDS.1024.
- CO2 + Reduced ferredoxin + Succinyl-CoA <=> 2-Oxoglutarate + CoA + Oxidized ferredoxin + H+ in the cytosol. 2-oxoglutarate synthase (rev) (EC 1.2.7.3), encoded by (Eggerthella_lenta_1356FAA.CDS.3076 or Eggerthella_lenta_1356FAA.CDS.3076_CDS) or (Eggerthella_lenta_1356FAA.CDS.3074 or Eggerthella_lenta_1356FAA.CDS.3074_CDS) or (Eggerthella_lenta_1356FAA.CDS.3075_CDS or Eggerthella_lenta_1356FAA.CDS.3075) or (Eggerthella_lenta_1356FAA.CDS.3077 or Eggerthella_lenta_1356FAA.CDS.3077_CDS). MetaNetX MNXR84838.
- Citrate + CoA + H+ <=> Acetyl-CoA + H2O + Oxaloacetate in the cytosol. Oxaloacetate synthase, reversible (EC 2.3.3.1, 2.3.3.3, 4.1.3.7), encoded by (Eggerthella_lenta_1356FAA.CDS.1695_CDS or Eggerthella_lenta_1356FAA.CDS.1695) or (Eggerthella_lenta_1356FAA.CDS.273 or Eggerthella_lenta_1356FAA.CDS.273_CDS). MetaNetX MNXR1298.
- L-malate + NAD+ <=> H+ + NADH + Oxaloacetate in the cytosol. Malate Dehydrogenase (EC 1.1.1.299, 1.1.1.37), encoded by (Eggerthella_lenta_1356FAA.CDS.713 or Eggerthella_lenta_1356FAA.CDS.713_CDS) or (Eggerthella_lenta_1356FAA.CDS.713_CDS or Eggerthella_lenta_1356FAA.CDS.713). Rhea 21435; KEGG R00342; MetaNetX MNXR101439.
- ITP(3-) + Oxaloacetate => CO2 + IDP(3-) + Phosphoenolpyruvate in the cytosol. ITP oxaloacetate carboxy lyase adding ITP phosphoenolpyruvate forming, irreversible, encoded by Eggerthella_lenta_1356FAA.CDS.2919_CDS or Eggerthella_lenta_1356FAA.CDS.2919.
- ATP + Oxaloacetate => ADP + CO2 + Phosphoenolpyruvate in the cytosol. phosphoenolpyruvate carboxykinase (EC 4.1.1.49), no gene assigned.
- FADH2 + Ubiquinone-8 <=> FAD + Ubiquinol-8 in the cytosol. succinate dehyrdogenase (EC 1.3.99.1), encoded by (Eggerthella_lenta_1356FAA.CDS.1673 or Eggerthella_lenta_1356FAA.CDS.1673_CDS) and unknown gene. MetaNetX MNXR84240.
- Fumarate + Menaquinol 8 => Menaquinone 8 + Succinate in the cytosol. fumarate reductase (EC 1.3.99.1), encoded by (Eggerthella_lenta_1356FAA.CDS.1673 or Eggerthella_lenta_1356FAA.CDS.1673_CDS) or unknown genes and (Eggerthella_lenta_1356FAA.CDS.2021_CDS or Eggerthella_lenta_1356FAA.CDS.2212_CDS or Eggerthella_lenta_1356FAA.CDS.127 or Eggerthella_lenta_1356FAA.CDS.1819 or Eggerthella_lenta_1356FAA.CDS.1717 or Eggerthella_lenta_1356FAA.CDS.1046 or Eggerthella_lenta_1356FAA.CDS.2712 or Eggerthella_lenta_1356FAA.CDS.2156 or Eggerthella_lenta_1356FAA.CDS.1001_CDS or Eggerthella_lenta_1356FAA.CDS.1497 or Eggerthella_lenta_1356FAA.CDS.2278_CDS or Eggerthella_lenta_1356FAA.CDS.2841 or Eggerthella_lenta_1356FAA.CDS.1001 or Eggerthella_lenta_1356FAA.CDS.1696_CDS or Eggerthella_lenta_1356FAA.CDS.2820_CDS or Eggerthella_lenta_1356FAA.CDS.1383_CDS or Eggerthella_lenta_1356FAA.CDS.2212 or Eggerthella_lenta_1356FAA.CDS.875 or Eggerthella_lenta_1356FAA.CDS.2021 or Eggerthella_lenta_1356FAA.CDS.1497_CDS or Eggerthella_lenta_1356FAA.CDS.2290_CDS or Eggerthella_lenta_1356FAA.CDS.2820 or Eggerthella_lenta_1356FAA.CDS.1989_CDS or Eggerthella_lenta_1356FAA.CDS.636_CDS or Eggerthella_lenta_1356FAA.CDS.636 or Eggerthella_lenta_1356FAA.CDS.1819_CDS or Eggerthella_lenta_1356FAA.CDS.1740_CDS or Eggerthella_lenta_1356FAA.CDS.2278 or Eggerthella_lenta_1356FAA.CDS.2075 or Eggerthella_lenta_1356FAA.CDS.1184_CDS or Eggerthella_lenta_1356FAA.CDS.1774 or Eggerthella_lenta_1356FAA.CDS.2156_CDS or Eggerthella_lenta_1356FAA.CDS.1740 or Eggerthella_lenta_1356FAA.CDS.2132_CDS or Eggerthella_lenta_1356FAA.CDS.1251 or Eggerthella_lenta_1356FAA.CDS.2075_CDS or Eggerthella_lenta_1356FAA.CDS.2129 or Eggerthella_lenta_1356FAA.CDS.1792 or Eggerthella_lenta_1356FAA.CDS.127_CDS or Eggerthella_lenta_1356FAA.CDS.1774_CDS or Eggerthella_lenta_1356FAA.CDS.1793 or Eggerthella_lenta_1356FAA.CDS.2129_CDS or Eggerthella_lenta_1356FAA.CDS.2290 or Eggerthella_lenta_1356FAA.CDS.875_CDS or Eggerthella_lenta_1356FAA.CDS.1793_CDS or Eggerthella_lenta_1356FAA.CDS.1717_CDS or Eggerthella_lenta_1356FAA.CDS.1184 or Eggerthella_lenta_1356FAA.CDS.1251_CDS or Eggerthella_lenta_1356FAA.CDS.436_CDS or Eggerthella_lenta_1356FAA.CDS.2841_CDS or Eggerthella_lenta_1356FAA.CDS.1989 or Eggerthella_lenta_1356FAA.CDS.1792_CDS or Eggerthella_lenta_1356FAA.CDS.2161_CDS or Eggerthella_lenta_1356FAA.CDS.3083 or Eggerthella_lenta_1356FAA.CDS.1383 or Eggerthella_lenta_1356FAA.CDS.2161 or Eggerthella_lenta_1356FAA.CDS.436 or Eggerthella_lenta_1356FAA.CDS.2712_CDS or Eggerthella_lenta_1356FAA.CDS.3083_CDS or Eggerthella_lenta_1356FAA.CDS.1696 or Eggerthella_lenta_1356FAA.CDS.1046_CDS or Eggerthella_lenta_1356FAA.CDS.2132)) or ((Eggerthella_lenta_1356FAA.CDS.1673_CDS or Eggerthella_lenta_1356FAA.CDS.1673) and unknown gene). MetaNetX MNXR26704.
- FAD + Succinate <=> FADH2 + Fumarate in the cytosol. succinate dehydrogenase (EC 1.3.5.2), encoded by unknown genes and (Eggerthella_lenta_1356FAA.CDS.1673_CDS or Eggerthella_lenta_1356FAA.CDS.1673)) or (Eggerthella_lenta_1356FAA.CDS.1740 or Eggerthella_lenta_1356FAA.CDS.2132_CDS or Eggerthella_lenta_1356FAA.CDS.1251 or Eggerthella_lenta_1356FAA.CDS.1184_CDS or Eggerthella_lenta_1356FAA.CDS.1774 or Eggerthella_lenta_1356FAA.CDS.2156_CDS or Eggerthella_lenta_1356FAA.CDS.2129 or Eggerthella_lenta_1356FAA.CDS.1792 or Eggerthella_lenta_1356FAA.CDS.2075_CDS or Eggerthella_lenta_1356FAA.CDS.2129_CDS or Eggerthella_lenta_1356FAA.CDS.1774_CDS or Eggerthella_lenta_1356FAA.CDS.1793 or Eggerthella_lenta_1356FAA.CDS.127_CDS or Eggerthella_lenta_1356FAA.CDS.1717_CDS or Eggerthella_lenta_1356FAA.CDS.1793_CDS or Eggerthella_lenta_1356FAA.CDS.2290 or Eggerthella_lenta_1356FAA.CDS.875_CDS or Eggerthella_lenta_1356FAA.CDS.436_CDS or Eggerthella_lenta_1356FAA.CDS.2841_CDS or Eggerthella_lenta_1356FAA.CDS.1184 or Eggerthella_lenta_1356FAA.CDS.1251_CDS or Eggerthella_lenta_1356FAA.CDS.1792_CDS or Eggerthella_lenta_1356FAA.CDS.2161_CDS or Eggerthella_lenta_1356FAA.CDS.1383 or Eggerthella_lenta_1356FAA.CDS.3083 or Eggerthella_lenta_1356FAA.CDS.1989 or Eggerthella_lenta_1356FAA.CDS.436 or Eggerthella_lenta_1356FAA.CDS.2161 or Eggerthella_lenta_1356FAA.CDS.2132 or Eggerthella_lenta_1356FAA.CDS.1046_CDS or Eggerthella_lenta_1356FAA.CDS.2712_CDS or Eggerthella_lenta_1356FAA.CDS.1696 or Eggerthella_lenta_1356FAA.CDS.3083_CDS or Eggerthella_lenta_1356FAA.CDS.2212_CDS or Eggerthella_lenta_1356FAA.CDS.2021_CDS or Eggerthella_lenta_1356FAA.CDS.127 or Eggerthella_lenta_1356FAA.CDS.2712 or Eggerthella_lenta_1356FAA.CDS.2156 or Eggerthella_lenta_1356FAA.CDS.1046 or Eggerthella_lenta_1356FAA.CDS.1819 or Eggerthella_lenta_1356FAA.CDS.1717 or Eggerthella_lenta_1356FAA.CDS.2841 or Eggerthella_lenta_1356FAA.CDS.1001 or Eggerthella_lenta_1356FAA.CDS.1497 or Eggerthella_lenta_1356FAA.CDS.1001_CDS or Eggerthella_lenta_1356FAA.CDS.2278_CDS or Eggerthella_lenta_1356FAA.CDS.1696_CDS or Eggerthella_lenta_1356FAA.CDS.1383_CDS or Eggerthella_lenta_1356FAA.CDS.2820_CDS or Eggerthella_lenta_1356FAA.CDS.1497_CDS or Eggerthella_lenta_1356FAA.CDS.2021 or Eggerthella_lenta_1356FAA.CDS.2212 or Eggerthella_lenta_1356FAA.CDS.875 or Eggerthella_lenta_1356FAA.CDS.636_CDS or Eggerthella_lenta_1356FAA.CDS.2290_CDS or Eggerthella_lenta_1356FAA.CDS.1989_CDS or Eggerthella_lenta_1356FAA.CDS.2820 or Eggerthella_lenta_1356FAA.CDS.1740_CDS or Eggerthella_lenta_1356FAA.CDS.1819_CDS or Eggerthella_lenta_1356FAA.CDS.2278 or Eggerthella_lenta_1356FAA.CDS.2075 or Eggerthella_lenta_1356FAA.CDS.636). MetaNetX MNXR82874.
- 2-Demethylmenaquinol 8 + Fumarate => 2-Demethylmenaquinone 8 + Succinate in the cytosol. fumarate reductase (EC 1.3.99.1), encoded by (Eggerthella_lenta_1356FAA.CDS.1673_CDS or Eggerthella_lenta_1356FAA.CDS.1673) or ((Eggerthella_lenta_1356FAA.CDS.436_CDS or Eggerthella_lenta_1356FAA.CDS.2841_CDS or Eggerthella_lenta_1356FAA.CDS.1184 or Eggerthella_lenta_1356FAA.CDS.1251_CDS or Eggerthella_lenta_1356FAA.CDS.2161_CDS or Eggerthella_lenta_1356FAA.CDS.1792_CDS or Eggerthella_lenta_1356FAA.CDS.3083 or Eggerthella_lenta_1356FAA.CDS.1383 or Eggerthella_lenta_1356FAA.CDS.1989 or Eggerthella_lenta_1356FAA.CDS.436 or Eggerthella_lenta_1356FAA.CDS.2161 or Eggerthella_lenta_1356FAA.CDS.1046_CDS or Eggerthella_lenta_1356FAA.CDS.2132 or Eggerthella_lenta_1356FAA.CDS.2712_CDS or Eggerthella_lenta_1356FAA.CDS.3083_CDS or Eggerthella_lenta_1356FAA.CDS.1696 or Eggerthella_lenta_1356FAA.CDS.1740 or Eggerthella_lenta_1356FAA.CDS.1251 or Eggerthella_lenta_1356FAA.CDS.2132_CDS or Eggerthella_lenta_1356FAA.CDS.1184_CDS or Eggerthella_lenta_1356FAA.CDS.2156_CDS or Eggerthella_lenta_1356FAA.CDS.1774 or Eggerthella_lenta_1356FAA.CDS.2129 or Eggerthella_lenta_1356FAA.CDS.1792 or Eggerthella_lenta_1356FAA.CDS.2075_CDS or Eggerthella_lenta_1356FAA.CDS.2129_CDS or Eggerthella_lenta_1356FAA.CDS.1793 or Eggerthella_lenta_1356FAA.CDS.1774_CDS or Eggerthella_lenta_1356FAA.CDS.127_CDS or Eggerthella_lenta_1356FAA.CDS.1717_CDS or Eggerthella_lenta_1356FAA.CDS.1793_CDS or Eggerthella_lenta_1356FAA.CDS.2290 or Eggerthella_lenta_1356FAA.CDS.875_CDS or Eggerthella_lenta_1356FAA.CDS.2820_CDS or Eggerthella_lenta_1356FAA.CDS.1383_CDS or Eggerthella_lenta_1356FAA.CDS.2021 or Eggerthella_lenta_1356FAA.CDS.1497_CDS or Eggerthella_lenta_1356FAA.CDS.875 or Eggerthella_lenta_1356FAA.CDS.2212 or Eggerthella_lenta_1356FAA.CDS.636_CDS or Eggerthella_lenta_1356FAA.CDS.2290_CDS or Eggerthella_lenta_1356FAA.CDS.1989_CDS or Eggerthella_lenta_1356FAA.CDS.2820 or Eggerthella_lenta_1356FAA.CDS.2278 or Eggerthella_lenta_1356FAA.CDS.1819_CDS or Eggerthella_lenta_1356FAA.CDS.1740_CDS or Eggerthella_lenta_1356FAA.CDS.2075 or Eggerthella_lenta_1356FAA.CDS.636 or Eggerthella_lenta_1356FAA.CDS.2021_CDS or Eggerthella_lenta_1356FAA.CDS.2212_CDS or Eggerthella_lenta_1356FAA.CDS.127 or Eggerthella_lenta_1356FAA.CDS.2712 or Eggerthella_lenta_1356FAA.CDS.2156 or Eggerthella_lenta_1356FAA.CDS.1046 or Eggerthella_lenta_1356FAA.CDS.1819 or Eggerthella_lenta_1356FAA.CDS.1717 or Eggerthella_lenta_1356FAA.CDS.1001 or Eggerthella_lenta_1356FAA.CDS.2841 or Eggerthella_lenta_1356FAA.CDS.1001_CDS or Eggerthella_lenta_1356FAA.CDS.1497 or Eggerthella_lenta_1356FAA.CDS.2278_CDS or Eggerthella_lenta_1356FAA.CDS.1696_CDS) and unknown genes and (Eggerthella_lenta_1356FAA.CDS.1673_CDS or Eggerthella_lenta_1356FAA.CDS.1673)). MetaNetX MNXR69006.
- Ubiquinone-8 + Succinate => Fumarate + Ubiquinol-8 in the cytosol. succinate dehydrogenase (irreversible) (EC 1.3.5.2), encoded by (Eggerthella_lenta_1356FAA.CDS.1673 or Eggerthella_lenta_1356FAA.CDS.1673_CDS) or unknown genes and (Eggerthella_lenta_1356FAA.CDS.1792_CDS or Eggerthella_lenta_1356FAA.CDS.2161_CDS or Eggerthella_lenta_1356FAA.CDS.1383 or Eggerthella_lenta_1356FAA.CDS.3083 or Eggerthella_lenta_1356FAA.CDS.1989 or Eggerthella_lenta_1356FAA.CDS.436_CDS or Eggerthella_lenta_1356FAA.CDS.2841_CDS or Eggerthella_lenta_1356FAA.CDS.1184 or Eggerthella_lenta_1356FAA.CDS.1251_CDS or Eggerthella_lenta_1356FAA.CDS.1046_CDS or Eggerthella_lenta_1356FAA.CDS.2132 or Eggerthella_lenta_1356FAA.CDS.2712_CDS or Eggerthella_lenta_1356FAA.CDS.1696 or Eggerthella_lenta_1356FAA.CDS.3083_CDS or Eggerthella_lenta_1356FAA.CDS.436 or Eggerthella_lenta_1356FAA.CDS.2161 or Eggerthella_lenta_1356FAA.CDS.1792 or Eggerthella_lenta_1356FAA.CDS.2129 or Eggerthella_lenta_1356FAA.CDS.2075_CDS or Eggerthella_lenta_1356FAA.CDS.1740 or Eggerthella_lenta_1356FAA.CDS.1251 or Eggerthella_lenta_1356FAA.CDS.2132_CDS or Eggerthella_lenta_1356FAA.CDS.1184_CDS or Eggerthella_lenta_1356FAA.CDS.1774 or Eggerthella_lenta_1356FAA.CDS.2156_CDS or Eggerthella_lenta_1356FAA.CDS.1793_CDS or Eggerthella_lenta_1356FAA.CDS.1717_CDS or Eggerthella_lenta_1356FAA.CDS.2290 or Eggerthella_lenta_1356FAA.CDS.875_CDS or Eggerthella_lenta_1356FAA.CDS.2129_CDS or Eggerthella_lenta_1356FAA.CDS.1793 or Eggerthella_lenta_1356FAA.CDS.1774_CDS or Eggerthella_lenta_1356FAA.CDS.127_CDS or Eggerthella_lenta_1356FAA.CDS.2021 or Eggerthella_lenta_1356FAA.CDS.1497_CDS or Eggerthella_lenta_1356FAA.CDS.2212 or Eggerthella_lenta_1356FAA.CDS.875 or Eggerthella_lenta_1356FAA.CDS.2820_CDS or Eggerthella_lenta_1356FAA.CDS.1383_CDS or Eggerthella_lenta_1356FAA.CDS.1819_CDS or Eggerthella_lenta_1356FAA.CDS.1740_CDS or Eggerthella_lenta_1356FAA.CDS.2278 or Eggerthella_lenta_1356FAA.CDS.2075 or Eggerthella_lenta_1356FAA.CDS.636 or Eggerthella_lenta_1356FAA.CDS.636_CDS or Eggerthella_lenta_1356FAA.CDS.2290_CDS or Eggerthella_lenta_1356FAA.CDS.1989_CDS or Eggerthella_lenta_1356FAA.CDS.2820 or Eggerthella_lenta_1356FAA.CDS.2712 or Eggerthella_lenta_1356FAA.CDS.2156 or Eggerthella_lenta_1356FAA.CDS.1046 or Eggerthella_lenta_1356FAA.CDS.1819 or Eggerthella_lenta_1356FAA.CDS.1717 or Eggerthella_lenta_1356FAA.CDS.127 or Eggerthella_lenta_1356FAA.CDS.2212_CDS or Eggerthella_lenta_1356FAA.CDS.2021_CDS or Eggerthella_lenta_1356FAA.CDS.1696_CDS or Eggerthella_lenta_1356FAA.CDS.2841 or Eggerthella_lenta_1356FAA.CDS.1001 or Eggerthella_lenta_1356FAA.CDS.1497 or Eggerthella_lenta_1356FAA.CDS.1001_CDS or Eggerthella_lenta_1356FAA.CDS.2278_CDS) and unknown gene) or ((Eggerthella_lenta_1356FAA.CDS.1673 or Eggerthella_lenta_1356FAA.CDS.1673_CDS) and unknown gene). MetaNetX MNXR69008.
- Fumarate + Ubiquinol-8 => Ubiquinone-8 + Succinate in the cytosol. fumarate reductase (EC 1.3.99.1), no gene assigned.
- Fumarate + H2O <=> L-malate in the cytosol. Fumarase (EC 4.2.1.2), encoded by (Eggerthella_lenta_1356FAA.CDS.707_CDS or Eggerthella_lenta_1356FAA.CDS.707) or (Eggerthella_lenta_1356FAA.CDS.708 or Eggerthella_lenta_1356FAA.CDS.708_CDS). Rhea 12463; KEGG R01082; MetaNetX MNXR99705.